Putrescine degradation in Latimeria chalumnae

Class: Amine and polyamine degradation. Proteins placed by automatic annotation (unreviewed entries).

Sub-pathway: N-acetylputrescine from putrescine
Step 1 of 1: diamine N-acetyltransferase (EC 2.3.1.57). Genes: ENSLACG00000007389.1 (H3AFC7)
  an alkane-alpha,omega-diamine + acetyl-CoA = an N-acetylalkane-alpha,omega-diamine + CoA + H(+) [RHEA:11116]
  spermidine + acetyl-CoA = N(1)-acetylspermidine + CoA + H(+) [RHEA:28150]
  spermine + acetyl-CoA = N(1)-acetylspermine + CoA + H(+) [RHEA:33099]
Step 1 of 1: diamine N-acetyltransferase (EC 2.3.1.57). Genes: LOC102346965 (H3A620)
  an alkane-alpha,omega-diamine + acetyl-CoA = an N-acetylalkane-alpha,omega-diamine + CoA + H(+) [RHEA:11116]
  spermine + acetyl-CoA = N(1)-acetylspermine + CoA + H(+) [RHEA:33099]
  spermidine + acetyl-CoA = N(1)-acetylspermidine + CoA + H(+) [RHEA:28150]
